L-methionine biosynthesis via salvage pathway in Roseibium album

Class: Amino-acid biosynthesis. Proteins placed by automatic annotation (unreviewed entries).

Sub-pathway: S-methyl-5-thio-alpha-D-ribose 1-phosphate from S-methyl-5'-thioadenosine (phosphorylase route)
Step 1 of 1: S-methyl-5'-thioadenosine phosphorylase (EC 2.4.2.28). Genes: mtnP (LA5096_05208, A0A0M7ASW5)
  S-methyl-5'-thioadenosine + phosphate = 5-(methylsulfanyl)-alpha-D-ribose 1-phosphate + adenine [RHEA:11852]

Sub-pathway: L-methionine from S-methyl-5-thio-alpha-D-ribose 1-phosphate
Step 1 of 6: S-methyl-5-thioribose-1-phosphate isomerase (EC 5.3.1.23). Genes: mtnA_2 (LA5096_05236, A0A0M6ZF60), mtnA_1 (LA5096_01651, A0A0M6ZIS6)
  5-(methylsulfanyl)-alpha-D-ribose 1-phosphate = 5-(methylsulfanyl)-D-ribulose 1-phosphate [RHEA:19989]
  5-deoxy-alpha-D-ribose 1-phosphate = 5-deoxy-D-ribulose 1-phosphate [RHEA:61296]
